One subsystem of 187982.4 (emmamglass/ProbioticsAndWomensHealth), a genome-scale metabolic model of Amycolatopsis palatopharyngis: 4 reactions and 4 genes.
The model file names no subsystems; reactions are grouped by the subsystem or pathway that their identifiers have in BiGG, VMH, KEGG or MetaCyc, so a group may be only a fragment of its pathway.
The model names genes by KEGG entries, such as mgi:Mflv_0662. These are probably homologs, not this organism's own genes.

reaction | equation | compartment | EC | gene rule | PMID
rxn06984 | Phenanthrene + NADH + O2 + H+ => (+)-cis-3,4-Dihydrophenanthrene-3,4-diol + NAD | cytosol | 1.13.11.- | mgi:Mflv_0662 | -
Phthalate,NADH:oxygen oxidoreductase (4,5-hydroxylating) | Phthalate + NADH + O2 + H+ => Phthalate-4,5-cis-dihydrodiol + NAD | cytosol | 1.14.12.7 | acip:CBP36_20395 | -
Cis-4,5-Dihydroxycyclohexa-1(6),2-Diene-1,2-Dicarboxylate:Nad+ Oxidoreductase | Phthalate-4,5-cis-dihydrodiol + NAD => 4,5-Dihydroxyphthalate + NADH + H+ | cytosol | 1.3.1.64 | miv:C4E04_17825 | -
1-Hydroxy-2-Naphthoate,Nadh:Oxygen Oxidoreductase (2-Hydroxylating, Decarboxylating) | 1-Hydroxy-2-naphthoate + NADH + O2 + 2 H+ => 1,2-Naphthalenediol + H2O + NAD + CO2 | cytosol | 1.14.13.1, 1.14.13.135 | vil:CFK37_18585 | -

Genes: miv:C4E04_17825, mgi:Mflv_0662, acip:CBP36_20395, vil:CFK37_18585

Subsystem: Polycyclic aromatic hydrocarbon degradation